Pathway: O-Antigen repeat unit biosynthesis - Clostridium estertheticum
KEGG pathway ceu00542
Organism: Clostridium estertheticum (Prokaryotes > Bacteria > Clostridia > Clostridium)
Genes are placed on KEGG's reference pathway by orthology. The organism may not use every step.
Class: Metabolism > Glycan biosynthesis and metabolism

Genes
* A7L45_01170: undecaprenyl-phosphate alpha-N-acetylglucosaminyl 1-phosphate transferase [K02851; EC 2.7.8.33, 2.7.8.35]
